Target: Brs3
Organism: Rattus norvegicus (translated from human by orthology)
Identifier: Q8K418
Protein name: Bombesin receptor subtype-3

Regulation collected from pathway and interaction resources:
A6JCD9 acts on Brs3 [CellTalkDB, Fantom5, ICELLNET, Ramilowski2015, STRING, connectomeDB2020, iTALK; PMID 8383682, 9920658]
Grp (Gastrin-releasing peptide) activates Brs3 [CellTalkDB, Fantom5, ICELLNET, Ramilowski2015, STRING, Wang, connectomeDB2020, iTALK; PMID 11112777]
Ppara (Peroxisome proliferator-activated receptor alpha) induces transcription of Brs3 [ExTRI, GEREDB, NTNU.Curated; PMID 17355223]
Tfap2a induces transcription of Brs3 [ExTRI, GEREDB, NTNU.Curated, TRRUST, DoRothEA confidence D; PMID 17355223]